# Vitamin B6 metabolism - Bifidobacterium coryneforme
KEGG pathway bcor00750
Organism: Bifidobacterium coryneforme (Prokaryotes > Bacteria > Actinomycetota > Bifidobacterium)
Derived from the reference map by orthology, which does not show that the pathway is active here.
Class: Metabolism > Metabolism of cofactors and vitamins

## Reactions
- O-Phospho-4-hydroxy-L-threonine => 4-Hydroxy-L-threonine. O-Phospho-4-hydroxy-L-threonine + H2O <=> 4-Hydroxy-L-threonine + Orthophosphate (R05086, EC 4.2.3.1). Catalysed by threonine synthase: BCOR_0585.
- Pyridoxal => Pyridoxal phosphate. ATP + Pyridoxal <=> ADP + Pyridoxal phosphate (R00174, EC 2.7.1.35). Catalysed by pyridoxine kinase: BCOR_0839.
- Pyridoxine => Pyridoxine phosphate. ATP + Pyridoxine <=> ADP + Pyridoxine phosphate (R01909, EC 2.7.1.35). Catalysed by pyridoxine kinase: BCOR_0839.
- Pyridoxamine => Pyridoxamine phosphate. ATP + Pyridoxamine <=> ADP + Pyridoxamine phosphate (R02493, EC 2.7.1.35). Catalysed by pyridoxine kinase: BCOR_0839.
